Oxidoreductases: acting on paired donors, with incorporation or reduction of molecular oxygen. The oxygen incorporated need not be derived from O2 (EC 1.14) in the metabolic network seed_Seed206672_1 of Bifidobacterium longum (strain NCC 2705)

- R04987 (rxn03394): 2-all-trans-octaprenylphenol + NADPH + H(+) + O2 => 3-(all-trans-octaprenyl)benzene-1,2-diol + NADP(+) + H2O [cytoplasm]. Genes: peg.397. EC 1.14.13.240
